# Cell cycle organisation > germline development > gamete fusion

Organism: Beta vulgaris
Source: MapMan bin assignment (PLAZA 5.0)

Cell cycle organisation > germline development > gamete fusion > gamete membrane fusogen (HAP2) (1):
EL10Ac4g10111

Cell cycle organisation > germline development > gamete fusion > gamete fusion factor (DMP8-9) (1):
EL10Ac6g13217

Cell cycle organisation > germline development > gamete fusion > gamete adhesion factor (GEX2) (1):
EL10Ac3g06634

Cell cycle organisation > germline development > gamete fusion > gamete interaction factor (EC1) (3):
EL10Ac3g05349, EL10Ac8g20404, EL10Ac2g03979

Identifier: 13.7.2
Parent bin: Cell cycle organisation > germline development
Child terms with annotated genes: Cell cycle organisation > germline development > gamete fusion > gamete membrane fusogen (HAP2) (1); Cell cycle organisation > germline development > gamete fusion > gamete fusion factor (DMP8-9) (1); Cell cycle organisation > germline development > gamete fusion > gamete adhesion factor (GEX2) (1); Cell cycle organisation > germline development > gamete fusion > gamete interaction factor (EC1) (3)
